DIBOA-glucoside biosynthesis

Organism: Brachypodium distachyon
Source: BrachypodiumCyc table of 20230103 (computationally predicted pathway/genome database)

Steps:
1. (1S,2R)-1-C-(indol-3-yl)glycerol 3-phosphate => indole + D-glyceraldehyde 3-phosphate (EC 4.1.2.8; RXN0-2381)
   enzyme: indoleglycerol phosphate aldolase, encoded by Bradi1g05450, Bradi1g05460, Bradi3g16880, Bradi1g05467, Bradi1g55440
   enzyme: indole-3-glycerol-phosphate lyase, encoded by Bradi1g35600, Bradi3g14490
2. indole + dioxygen + a reduced [NADPH-hemoprotein reductase] => indolin-2-one + an oxidized [NADPH-hemoprotein reductase] + H2O (EC 1.14.14.153; RXN-6681)
   enzyme: indole monooxygenase, encoded by Bradi1g28860, Bradi2g10294, Bradi2g27782, Bradi3g36335, Bradi3g36341, Bradi3g43619
3. indolin-2-one + dioxygen + a reduced [NADPH-hemoprotein reductase] => 3-hydroxyindolin-2-one + an oxidized [NADPH-hemoprotein reductase] + H2O (EC 1.14.14.157; RXN-6682)
   enzyme: indolin-2-one monooxygenase, encoded by Bradi2g24891, Bradi2g44850, Bradi3g36330, Bradi3g43611, Bradi5g21320
4. 3-hydroxyindolin-2-one + dioxygen + a reduced [NADPH-hemoprotein reductase] => HBOA + an oxidized [NADPH-hemoprotein reductase] + H2O (EC 1.14.14.109; RXN-6683)
   enzyme: 3-hydroxyindolin-2-one monooxygenase, encoded by Bradi3g36347, Bradi3g43595
5. HBOA + dioxygen + a reduced [NADPH-hemoprotein reductase] => DIBOA + an oxidized [NADPH-hemoprotein reductase] + H2O + H+ (EC 1.14.14.110; RXN-6684)
   no enzyme is linked to this step in the database
6. UDP-α-D-glucose + DIBOA => DIBOA-β-D-glucoside + UDP (EC 2.4.1.202; RXN-7021)
   enzyme: DIBOA 2-D-glucosyltransferase, encoded by Bradi1g53520, Bradi1g53540, Bradi1g53550, Bradi1g53560, Bradi2g19780, Bradi4g41410

Genes (26): Bradi1g05450, Bradi1g05460, Bradi3g16880, Bradi1g05467, Bradi1g35600, Bradi1g55440, Bradi3g14490, Bradi1g28860, Bradi2g10294, Bradi2g27782, Bradi3g36335, Bradi3g36341, Bradi3g43619, Bradi2g24891, Bradi2g44850, Bradi3g36330, Bradi3g43611, Bradi5g21320, Bradi3g36347, Bradi3g43595, Bradi1g53520, Bradi1g53540, Bradi1g53550, Bradi1g53560, Bradi2g19780, Bradi4g41410

Identifier: PWY-6949
Synonyms: DIBOA biosynthesis; DIBOA-Glc biosynthesis
Pathway class: Phytoalexin Biosynthesis
Linked pathways: DIMBOA-glucoside biosynthesis
Expected taxonomic range: Magnoliopsida
Expected taxonomic range: Magnoliopsida
References: PMID 11556781, 10385992, 12620350, 9235894, 18192444, 19577780, 10804466, 12239364

Summary (from the reference record of this pathway):
General Background Benzoxazinoids were identified in the early 1960s as secondary metabolites of the grasses (including the major agricultural crops maize (Zea mays), wheat (Triticum aestivum), and rye (Secale cereale)) that function as natural pesticides and exhibit allelopathic properties [PMID 10804466]. Benzoxazinoids are synthesized in two subfamilies of the Poaceae and sporadically in single species of the dicots [PMID 19577780]. They play an important role in defense against pests such as insects, pathogenic fungi and bacteria. The most common benzoxazinoids are DIBOA and DIMBOA. Since the aglycone benzoxazinoids are autotoxic, they are stored in glucosylated forms that have reduced chemical reactivity [PMID 10804466]. The glucosides are stored in the vacuoles [PMID 12239364]. This allows the plants to store the toxic compounds in anticipation of pathogen attacks, prompting the suggestion to name these compounds "phytoanticipins". About This Pathway The synthesis of benzoxazinoids starts with the cleavage of indole-3-glycerol phosphate (an intermediate in tryptophan biosynthesis) to form indole. Indole is a volatile compound and can be used, in conjunction with several terpenoids, to form cocktails of volatile products that are used in parasitic defense [PMID 11556781]. However, indole can be directed to the pathway described here, where is it converted into benzoxazinoids by a series of cytochrome P450-dependent monooxygenases. In successive reactions catalyzed by Bx2, Bx3, Bx4 and Bx5 four oxygen atoms are introduced into the indole moiety, producing DIBOA, whichis glucosylated by the enzymes Bx8 and Bx9, forming DIBOA-β-D-glucoside. DIBOA is the main benzoxazinoid in barley. Some plants, like maize, continue by modifying DIBOA-β-D-glucoside into DIMBOA-β-D-glucoside. This is described in pathway DIMBOA-glucoside biosynthesis.
